Alpha-glycerophosphate cycle in Anopheles stephensi

Class: Phospholipid metabolism. Proteins placed by automatic annotation (unreviewed entries).

Member: glycerol-3-phosphate dehydrogenase (NAD(+)) (EC 1.1.1.8). Genes: ASTEI01494 (A0A182XZ58)
  sn-glycerol 3-phosphate + NAD(+) = dihydroxyacetone phosphate + NADH + H(+) [RHEA:11092]
